# Other types of O-glycan biosynthesis - Isosphaera pallida
KEGG pathway ipa00514
Organism: Isosphaera pallida (Prokaryotes > Bacteria > Planctomycetota > Isosphaera)
Genes are placed on KEGG's reference pathway by orthology. The organism may not use every step.
Class: Metabolism > Glycan biosynthesis and metabolism

O-linked glycosylation is the attachment of monosaccharides to the hydroxyl groups of amino acids, mostly serine and threonine, and is found in eukaryotes, archaea and bacteria. O-glycans exhibit diverse types of modifications where the innermost monosaccharide is N-acetylgalactosamine (map00512), mannose in mammals (map00515), and others (this map) including N-acetylglucosamine, fucose, glucose, galactose, mannose in yeast and arabinose in plants.

## Reactions
Dolichyl phosphate D-mannose + [Protein]-L-serine <=> Dolichyl phosphate + G13027 (R07620, EC 2.4.1.109). Catalysed by dolichyl-phosphate-mannose-protein mannosyltransferase: Isop_1412.
UDP-N-acetyl-D-glucosamine + [Protein]-L-serine <=> UDP + G12573 (R09304, EC 2.4.1.255). Catalysed by protein O-GlcNAc transferase: Isop_0879.
